Rgs2
Organism: Rattus norvegicus (translated from human by orthology)
Identifier: Q9JHX0
Protein name: Regulator of G protein signaling 2

Regulation collected from pathway and interaction resources:
- Prkg1 activates Rgs2 [HPRD, HPRD-phos, KEGG, NetworKIN, PhosphoPoint, PhosphoSite, SIGNOR, iPTMnet, phosphoELM; PMID 14608379, 17570479, 24777815]
- A0A0G2KAB1 acts on Rgs2 [HPRD, Lit-BM-17, PhosphoPoint, SPIKE; PMID 16169070, 21900206]
- Prkca acts on Rgs2 [HPRD, NetworKIN, PhosphoPoint; PMID 11063746, 17570479]
- Prkcb (Protein kinase C beta type) acts on Rgs2 [HPRD, PhosphoPoint, SPIKE; PMID 11063746, 16189514]
- Prkcg (Protein kinase C gamma type) acts on Rgs2 [HPRD, PhosphoPoint, SPIKE; PMID 11063746, 16713569]
- A0A0G2JSI8 regulates transcription of Rgs2 [HTRIdb; PMID 20610535]
- Creb1 (Cyclic AMP-responsive element-binding protein 1) induces transcription of Rgs2 [ExTRI, NTNU.Curated; PMID 24106266]
- Foxp3 regulates transcription of Rgs2 [HTRIdb; PMID 20554955]
- Myc (Myc proto-oncogene protein) induces transcription of Rgs2 [DoRothEA-A, HOCOMOCO, HTRI, HTRIdb, RegNetwork, TRED, DoRothEA confidence A; PMID 12695333]
- Phosphorylation at Ser46 by Prkg1 [HPRD, KEA, PhosphoSite, SIGNOR, phosphoELM; PMID 14608379]
- Phosphorylation at Ser64 by Prkg1 [HPRD, KEA, PhosphoSite, SIGNOR, phosphoELM; PMID 14608379, 17570479]
- Binding partners, no direction known: A0A8I6AGH2 [HPRD, Lit-BM-17, SPIKE; PMID 16169070, 21900206]; A6IKI3 [HPRD, Lit-BM-17, SPIKE; PMID 16169070, 21900206]; A6K873 [HPRD, SPIKE; PMID 12885252, 16189514]; Arfgap1 [HPRD, SPIKE; PMID 16169070]; Chrm1 [CA1, Cui2007, Wang; PMID 14976183]; Chrm2 [CA1, Cui2007, Wang; PMID 9736641]; Copb1 [HPRD, SPIKE; PMID 10982407, 16713569]; Ctsb [HPRD, Lit-BM-17, SPIKE; PMID 16169070, 21900206]; Dynll1 [HPRD, Lit-BM-17, SPIKE; PMID 16169070, 21900206]; Gde1 [HPRD, Lit-BM-17; PMID 10760272]; Gnas [HPRD, SPIKE; PMID 9794454, 16189514]; Gnas [HPRD, SPIKE; PMID 9794454, 16189514]; Gnas [HPRD, SPIKE; PMID 9794454, 16189514]; Gnas [HPRD, SPIKE; PMID 9794454, 16189514]; Hspa8 [HPRD, Lit-BM-17, SPIKE; PMID 16169070, 21900206]; Lrfn1 [Lit-BM-17, SPIKE; PMID 16169070, 21900206, 17145710]; Nfatc1 [KEGG]; Ninl [HINT, HPRD, SPIKE; PMID 33961781, 16189514]; Prkn [HPRD, Lit-BM-17, SPIKE; PMID 16169070, 21900206]; Vps29 [HPRD, Lit-BM-17, SPIKE; PMID 16169070, 21900206]; Wdr74 [HPRD, Lit-BM-17, SPIKE; PMID 16169070, 21900206, 17145710]